EIF5A hypusination in Suhomyces tanzawaensis NRRL Y-17324

Class: Protein modification. Proteins placed by automatic annotation (unreviewed entries).

Member: deoxyhypusine monooxygenase (EC 1.14.99.29). Genes: LIA1 (CANTADRAFT_79378, A0A1E4SKZ0)
  [eIF5A protein]-deoxyhypusine + AH2 + O2 = [eIF5A protein]-hypusine + A + H2O [RHEA:14101]
